Galactose metabolism in Zhengella mangrovi

Class: Carbohydrate metabolism. Proteins placed by automatic annotation (unreviewed entries).

Member: UDP-glucose 4-epimerase (EC 5.1.3.2). Genes: galE (CSC94_23170, A0A2G1QHG0), galE (CSC94_19070, A0A2G1QIZ5)
  UDP-alpha-D-glucose = UDP-alpha-D-galactose [RHEA:22168]
